Organism: Ananas comosus
Source: MapMan bin assignment (PLAZA 5.0)

Genes assigned to this bin (3):
- Aco013520
- Aco026571
- LOC109715631 (probable tocopherol O-methyltransferase, chloroplastic)

MapMan bin: Redox homeostasis > tocopherol biosynthesis > gamma-tocopherol methyltransferase (VTE4/TMT)
Identifier: 10.6.6
Parent bin: Redox homeostasis > tocopherol biosynthesis
